Cytoskeleton organisation > endoplasmic reticulum-cytoskeleton-plasma membrane interface > contact site modulator (VST)
Lotus japonicus, MapMan bin assignment (MapMan store resource 543)

Identifier: 20.7.3
Parent bin: Cytoskeleton organisation > endoplasmic reticulum-cytoskeleton-plasma membrane interface

Genes assigned to this bin (3):
- lotjagi3g1v0439800
- lotjagi4g1v0048100
- lotjagi3g1v0459500
